Organism: Saccharomonospora piscinae. Proteins placed by automatic annotation (unreviewed entries).

Sub-pathway: FMN from riboflavin (ATP route)
Step 1 of 1: riboflavin kinase (EC 2.7.1.26); FAD synthase (EC 2.7.7.2). Genes: B1813_02705 (A0A1V9ADH4)
  riboflavin + ATP = FMN + ADP + H(+) [RHEA:14357]
  FMN + ATP + H(+) = FAD + diphosphate [RHEA:17237]

Pathway: FMN biosynthesis (cofactor biosynthesis) in Saccharomonospora piscinae.
